A KEGG organism pathway
Organism: Streptomyces solicamelliae (Prokaryotes > Bacteria > Actinomycetota > Streptomyces)
Genes are placed on KEGG's reference pathway by orthology. The organism may not use every step.

[Reactions]
  Decaprenol phosphate + UDP-N-acetyl-D-glucosamine => GlcNAc-pyrophosphoryldecaprenol. UDP-N-acetyl-D-glucosamine + Decaprenol phosphate <=> UMP + GlcNAc-pyrophosphoryldecaprenol (R12075, EC 2.7.8.35). Catalysed by UDP-GlcNAc:undecaprenyl-phosphate/decaprenyl-phosphate GlcNAc-1-phosphate transferase: ABZO31_23025.

[Other genes on the map]
  ABZO31_33165: alpha-(1->3)-arabinofuranosyltransferase family protein [K16648; EC 2.4.2.-]

Name of this pathway: Arabinogalactan biosynthesis - Mycobacterium - Streptomyces solicamelliae
KEGG pathway ssoc00572
Class: Metabolism > Glycan biosynthesis and metabolism
